One subsystem of 52773.3 (emmamglass/Bacterial_Pathogens_GENRE_Database), a genome-scale metabolic model of Schaalia meyeri: 7 reactions and 6 genes.
The model file names no subsystems; reactions are grouped by the subsystem or pathway that their identifiers have in BiGG, VMH, KEGG or MetaCyc, so a group may be only a fragment of its pathway.
Identifiers like amy:ADJ76_06690 are KEGG genes, often of other species, which seem to stand in for this genome's matching genes.

- 4-(Phosphonooxy)-threonine + H2O -> 4-Hydroxy-L-threonine + Phosphate in the cytosol. O-Phospho-4-hydroxy-L-threonine phospho-lyase (adding water) (EC 4.2.3.1), encoded by amy:ADJ76_06690.
- 4-(Phosphonooxy)-threonine + 2-Oxoglutarate <-> 2-Oxo-3-hydroxy-4-phosphobutanoate + L-Glutamate in the cytosol. O-Phospho-4-hydroxy-L-threonine:2-oxoglutarate aminotransferase (EC 2.6.1.52), encoded by amy:ADJ76_00215.
- Pyridoxal phosphate + L-Glutamate -> L-Glutamine + Glyceraldehyde3-phosphate + D-Ribulose5-phosphate in the cytosol. R07456, encoded by amy:ADJ76_02725 or amy:ADJ76_02720.
- Pyridoxol + NADP <-> Pyridoxal + NADPH + H+ in the cytosol. PYRIDOXINE-4-DEHYDROGENASE-RXN (EC 1.1.1.65), encoded by slx:SLAV_09615.
- ATP + Pyridoxal <-> ADP + Pyridoxal phosphate + H+ in the cytosol. ATP:pyridoxal 5'-phosphotransferase (EC 2.7.1.35), no gene assigned.
- NAD + 4-(Phosphonooxy)-threonine <-> 2-Amino-3-oxo-4-phosphonooxybutyrate + NADH + H+ in the cytosol. NAD-dependent threonine 4-phosphate dehydrogenase (EC 1.1.1.262), encoded by rhj:HZY79_12550.
- H+ + 2-Amino-3-oxo-4-phosphonooxybutyrate -> 3-Amino-2-oxopropyl phosphate + CO2 in the cytosol. rxn05116, encoded by rhj:HZY79_12550.

Subsystem: Vitamin B6 metabolism